Hopanoid biosynthesis in Metabacillus sediminilitoris

Class: Secondary metabolite biosynthesis. Proteins placed by automatic annotation (unreviewed entries).

Other members. Genes: shc (E6W99_12745, A0A4S4BW78)
